Organism: Pseudoxanthomonas suwonensis 11-1. Proteins placed by automatic annotation (unreviewed entries).

Sub-pathway: KDO(2)-lipid A from CMP-3-deoxy-D-manno-octulosonate and lipid IV(A)
Step 3 of 4: Kdo2-lipid IVA acyltransferase (EC 2.3.1.241). Genes: lpxL (Psesu_0428, E6WQ38)
  an alpha-Kdo-(2->4)-alpha-Kdo-(2->6)-lipid IVA + a fatty acyl-[ACP] = an alpha-Kdo-(2->4)-alpha-Kdo-(2->6)-(acyl)-lipid IVA + holo-[ACP] [RHEA:69396]

Not placed at a step:
Other members. Genes: acpP (Psesu_2002, E6WUR5)

Pathway: KDO(2)-lipid A biosynthesis (glycolipid biosynthesis) in Pseudoxanthomonas suwonensis 11-1.
